Pathway: Spliceosome - Plasmodium yoelii
KEGG pathway pyo03040
Organism: Plasmodium yoelii (Eukaryotes > Protists > Alveolates > Apicomplexans)
The steps and any description are KEGG's general ones. This genome's genes are matched to them by orthology.
Class: Genetic Information Processing > Transcription

After transcription, eukaryotic mRNA precursors contain protein-coding exons and noncoding introns. In the following splicing, introns are excised and exons are joined by a macromolecular complex, the spliceosome. The standard spliceosome is made up of five small nuclear ribonucleoproteins (snRNPs), U1, U2, U4, U5, and U6 snRNPs, and several spliceosome-associated proteins (SAPs). Spliceosomes are not a simple stable complex, but a dynamic family of particles that assemble on the mRNA precursor and help fold it into a conformation that allows transesterification to proceed. Various spliceosome forms (e.g. A-, B- and C-complexes) have been identified.

[Genes]
* PY17X_0110200: pre-mRNA-splicing factor SLU7, putative [K12819]
* PY17X_0110300: uncharacterized protein [K12822]
* PY17X_0307400: ATP-dependent RNA helicase UAP56, putative [K12812; EC 5.6.2.7]
* PY17X_0315700: small nuclear ribonucleoprotein [K11096]
* PY17X_0315900: chromapatatin-binding protein [K06063]
* PY17X_0403200: uncharacterized protein [K12862]
* PY17X_0409000: U4 spliceosomal RNA [K14278]
* PY17X_0409200: pre-mRNA-processing factor 19, putative [K10599; EC 2.3.2.27]
* PY17X_0409500: splicing factor 3B subunit 1, putative [K12828]
* PY17X_0503800: pre-mRNA-splicing factor RDS3, putative [K12834]
* PY17X_0507700: splicing factor [K12893]
* PY17X_0515200: pre-mRNA-splicing factor ATP-dependent RNA helicase PRP22, putative [K12818; EC 5.6.2.6]
* PY17X_0518500: uncharacterized protein [K12860]
* PY17X_0524500: eukaryotic initiation factor 4A-III, putative [K13025; EC 5.6.2.7]
* PY17X_0610100: U6 snRNA-associated Sm-like protein LSm7, putative [K12626]
* PY17X_0622700: pre-mRNA-splicing factor CWC15, putative [K12863]
* PY17X_0625400: mago nashi protein homologue, putative [K12877]
* PY17X_0701700: U6 snRNA-associated Sm-like protein LSm8, putative [K12627]
* PY17X_0708100: U5 small nuclear ribonucleoprotein 40 kDa protein, putative [K12857]
* PY17X_0708600: small nuclear ribonucleoprotein G, putative [K11099]
* PY17X_0711100: U6 snRNA-associated Sm-like protein LSm3, putative [K12622]
* PY17X_0712100: heat shock protein 70, putative [K03283]
* PY17X_0717700: nuclear cap-binding protein subunit 2, putative [K12883]
* PY17X_0809000: RNA-binding protein, putative [K13107]
* PY17X_0814300: small nuclear ribonucleoprotein Sm D3, putative [K11088]
* PY17X_0821900: ATP-dependent RNA helicase protein [K12820; EC 5.6.2.6]
* PY17X_0826900: pre-mRNA-splicing factor 18, putative [K12817]
* PY17X_0828900: splicing factor 3A subunit 3, putative [K12827]
* PY17X_0839200: U2 small nuclear ribonucleoprotein B'', putative [K11094]
* PY17X_0911500: beta-catenin-like protein 1, putative [K12864]
* PY17X_0913100: U2 spliceosomal RNA [K14277]
* PY17X_0917300: pre-mRNA-splicing factor 38A, putative [K12849]
* PY17X_0923500: small nuclear ribonucleoprotein F, putative [K11098]
* PY17X_0924800: small nuclear riboprotein Sm-D1 [K11087]
* PY17X_0926400: 13 kDa ribonucleoprotein-associated protein, putative [K12845]
* PY17X_0930800: uncharacterized protein [K12836]
* PY17X_0939400: pre-mRNA-processing factor 6, putative [K12855]
* PY17X_0942400: U6 snRNA-associated Sm-like protein LSm4, putative [K12623]
* PY17X_1002800: pre-mRNA-splicing factor CLF1, putative [K12869]
* PY17X_1004500: pre-mRNA-processing-splicing factor 8, putative [K12856]
* PY17X_1008100: U4/U6 small nuclear ribonucleoprotein PRP31, putative [K12844]
* PY17X_1025100: splicing factor 3B subunit 4, putative [K12831]
* PY17X_1030300: small nuclear ribonucleoprotein-associated protein B, putative [K11086]
* PY17X_1037300: pre-mRNA-splicing factor 38B, putative [K12850]
* PY17X_1038600: RNA-binding protein 8A, putative [K12876]
* PY17X_1041700: U2 snRNP-associated SURP motif-containing protein, putative [K12842]
* PY17X_1104100: serine/arginine-rich splicing factor 12, putative [K12900]
* PY17X_1109400: RNA helicase [K12811; EC 5.6.2.7]
* PY17X_1120200: splicing factor 3A subunit 2, putative [K12826]
* PY17X_1123900: transcription/splicing factor [K13095]
* PY17X_1133600: splicing factor 3B subunit 5, putative [K12832]
* PY17X_1141600: pre-mRNA splicing factor ATP-dependent RNA helicase [K12815; EC 5.6.2.6]
* PY17X_1144300: U1 small nuclear ribonucleoprotein 70 kDa [K11093]
* PY17X_1147000: U2 small nuclear ribonucleoprotein A', putative [K11092]
* PY17X_1203900: transformer-2 protein homolog beta, putative [K12897]
* PY17X_1205300: uncharacterized protein [K12852]
* PY17X_1216700: splicing factor YJU2 [K28527]
* PY17X_1218000: U4/U6.U5 tri-snRNP-associated protein 1, putative [K11984]
* PY17X_1220100: ATP-dependent RNA helicase [K12835; EC 5.6.2.7]
* PY17X_1229000: peptidyl-prolyl cis-trans isomerase, putative [K09567; EC 5.2.1.8]
* PY17X_1232600: uncharacterized protein [K12861]
* PY17X_1233900: RNA and export factor binding protein, putative [K12881]
* PY17X_1235500: splicing factor 1 [K12890]
* PY17X_1236700: ATP-dependent RNA helicase DDX23, putative [K12858; EC 5.6.2.7]
* PY17X_1238500: U6 snRNA-associated Sm-like protein LSm2, putative [K12621]
* PY17X_1240800: uncharacterized protein [K12873]
* PY17X_1246700: cyclophilin protein [K12733; EC 5.2.1.8]
* PY17X_1305300: splicing factor 3A subunit 1, putative [K12825]
* PY17X_1311000: U6 snRNA-associated Sm-like protein LSm5, putative [K12624]
* PY17X_1313500: ATP-dependent RNA helicase DDX5, putative [K12823; EC 5.6.2.7]
* PY17X_1313600: U5 spliceosomal RNA [K14279]
* PY17X_1319000: pre-mRNA-splicing factor CWF18, putative [K12871]
* PY17X_1321500: uncharacterized protein [K12840]
* PY17X_1329100: splicing factor 3B subunit 2, putative [K12829]
* PY17X_1336700: uncharacterized protein [K12837]
* PY17X_1339900: pre-mRNA-splicing factor ISY1, putative [K12870]
* PY17X_1344900: U6 snRNA-associated Sm-like protein LSm6, putative [K12625]
* PY17X_1346200: RNA-binding protein, putative [K12837]
* PY17X_1362600: uncharacterized protein [K12662]
* PY17X_1368700: small nuclear ribonucleoprotein E, putative [K11097]
* PY17X_1371100: intron-binding protein aquarius, putative [K12874]
* PY17X_1407100: U1 small nuclear ribonucleoprotein A, putative [K11091]
* PY17X_1408000: FHA domain-containing protein, putative [K13108]
* PY17X_1409600: U4/U6-associated RNA splicing factor [K12843]
* PY17X_1416700: uncharacterized protein [K12821]
* PY17X_1417200: uncharacterized protein [K12847]
* PY17X_1426800: U1 small nuclear ribonucleoprotein C, putative [K11095]
* PY17X_1431100: U1 spliceosomal RNA [K14276]
* PY17X_1437700: uncharacterized protein [K12816]
* PY17X_1442300: splicing factor 3B subunit 6, putative [K12833]
* PY17X_1444400: DNA helicase 60, putative [K12823; EC 5.6.2.7]
* PY17X_1448700: uncharacterized protein [K12859]
* PY17X_1451900: splicing factor 3B subunit 3, putative [K12830]
* PY17X_1453000: uncharacterized protein [K12867]
* PY17X_1462300: uncharacterized protein [K13106]
* PY17X_1463700: uncharacterized protein [K12872]
